Lipoprotein biosynthesis (signal peptide cleavage) in Aureliella helgolandensis

Class: Protein modification. Proteins placed by automatic annotation (unreviewed entries).

Other members. Genes: lspA (Q31a_60950, A0A518GGH5)
